Organism: Algoriphagus chordae. Proteins placed by automatic annotation (unreviewed entries).

Sub-pathway: D-glyceraldehyde 3-phosphate and beta-D-fructose 6-phosphate from D-ribose 5-phosphate and D-xylulose 5-phosphate (non-oxidative stage)
Step 2 of 3: transaldolase (EC 2.2.1.2). Genes: tal (LV85_03348, A0A2W7QL61)
  D-sedoheptulose 7-phosphate + D-glyceraldehyde 3-phosphate = D-erythrose 4-phosphate + beta-D-fructose 6-phosphate [RHEA:17053]

Sub-pathway: D-ribulose 5-phosphate from D-glucose 6-phosphate (oxidative stage)
Step 1 of 3: glucose-6-phosphate dehydrogenase (NADP(+)) (EC 1.1.1.49); glucose-6-phosphate dehydrogenase [NAD(P)(+)] (EC 1.1.1.363). Genes: zwf (LV85_04077, A0A2W7QLN4)
  D-glucose 6-phosphate + NADP(+) = 6-phospho-D-glucono-1,5-lactone + NADPH + H(+) [RHEA:15841]
Step 2 of 3: 6-phosphogluconolactonase (EC 3.1.1.31). Genes: pgl (LV85_04078, A0A2W7QFM6)
  6-phospho-D-glucono-1,5-lactone + H2O = 6-phospho-D-gluconate + H(+) [RHEA:12556]
Step 3 of 3: phosphogluconate dehydrogenase (NADP(+)-dependent, decarboxylating) (EC 1.1.1.44). Genes: LV85_04076 (A0A2W7QYW0)
  6-phospho-D-gluconate + NADP(+) = D-ribulose 5-phosphate + CO2 + NADPH [RHEA:10116]

Pathway: pentose phosphate pathway (carbohydrate degradation) in Algoriphagus chordae.
